# O-Antigen repeat unit biosynthesis - Thiocapsa sp. M50B4
KEGG pathway thim00542
Organism: Thiocapsa sp. M50B4 (Prokaryotes > Bacteria > other Gammaproteobacteria > Thiocapsa)
Projected from a reference pathway through KEGG orthologs, so not all of it need apply to this organism.
Class: Metabolism > Glycan biosynthesis and metabolism

Genes
KFB96_24095: undecaprenyl-phosphate alpha-N-acetylglucosaminyl 1-phosphate transferase [K02851; EC 2.7.8.33, 2.7.8.35]
